Pyrimidine degradation in Plesiomonas shigelloides MS-17-188

Genome GCF_003019855.1 (Gammaproteobacteria); 5 of 7 orthologous groups present.

- PncA, Ureidoacrylate amidohydrolase (COG1335; EC 3.5.1.110): C7R88_RS06805 (WP_106911202.1, 173 aa), C7R88_RS11160 (WP_106911609.1, 214 aa)
  (1) (Z)-3-ureidoacrylate + H2O + H(+) = (Z)-3-aminoacrylate + NH4(+) + CO2. (2) (Z)-2-methylureidoacrylate + H2O + H(+) = (Z)-2-methylaminoacrylate + NH4(+) + CO2
- RidA, Enamine deaminase RidA (COG0251; EC 3.5.99.10): C7R88_RS08365 (WP_010862529.1, 129 aa), C7R88_RS10895 (WP_010863028.1, 115 aa)
  (1) 2-iminobutanoate + H2O = 2-oxobutanoate + NH4(+). (2) 2-iminopropanoate + H2O = pyruvate + NH4(+)
- NfnB, Malonic semialdehyde reductase (COG0778; EC 1.1.1.298): C7R88_RS00015 (WP_064978021.1, 182 aa), C7R88_RS07160 (WP_039045474.1, 218 aa), C7R88_RS15575 (WP_106911995.1, 240 aa)
  3-hydroxypropanoate + NADP(+) = 3-oxopropanoate + NADPH + H(+)
- YdfG, 3-hydroxy acid dehydrogenase (COG4221; 1.1.1.298;EC 1.1.1.381): C7R88_RS03260 (WP_010863525.1, 242 aa)
  3-hydroxypropanoate + NADP(+) = 3-oxopropanoate + NADPH + H(+); L-allo-threonine + NADP(+) = aminoacetone + CO2 + NADPH
- UraA, Xanthine/uracil permease (COG2233): C7R88_RS01590 (WP_039044817.1, 416 aa), C7R88_RS11555 (WP_106911645.1, 464 aa)
Not found in this genome: SsuD (COG2141), RutF (COG1853)
